Organism: Linum usitatissimum
Source: PlantRegMap
Method: promoter scan with the factor's binding motif, no further support

Genes with the motif in their promoter (440):
Lus10021414.g, Lus10002279.g, Lus10041392.g, Lus10035443.g, Lus10008576.g, Lus10024490.g, Lus10025837.g, Lus10029358.g, Lus10039673.g, Lus10036663.g, Lus10022205.g, Lus10009805.g, Lus10010130.g, Lus10037973.g, Lus10039785.g, Lus10018201.g, Lus10020302.g, Lus10030424.g, Lus10009560.g, Lus10002806.g, Lus10027420.g, Lus10038962.g, Lus10010910.g, Lus10025256.g, Lus10040643.g,
Lus10032590.g, Lus10024092.g, Lus10009751.g, Lus10012394.g, Lus10015202.g, Lus10026563.g, Lus10003075.g, Lus10019719.g, Lus10041198.g, Lus10027620.g, Lus10021076.g, Lus10018469.g, Lus10015204.g, Lus10009165.g, Lus10012712.g, Lus10013405.g, Lus10014054.g, Lus10039708.g, Lus10012727.g, Lus10007447.g, Lus10037368.g, Lus10008174.g, Lus10021548.g, Lus10019636.g, Lus10002717.g,
Lus10002943.g, Lus10021913.g, Lus10016360.g, Lus10032525.g, Lus10016548.g, Lus10028495.g, Lus10018003.g, Lus10028247.g, Lus10023921.g, Lus10006746.g, Lus10019426.g, Lus10004441.g, Lus10022496.g, Lus10014435.g, Lus10006126.g, Lus10032285.g, Lus10026127.g, Lus10026361.g, Lus10017919.g, Lus10034513.g, Lus10015605.g, Lus10014311.g, Lus10005713.g, Lus10036874.g, Lus10036568.g,
Lus10028852.g, Lus10003521.g, Lus10011092.g, Lus10041435.g, Lus10018031.g, Lus10018185.g, Lus10041549.g, Lus10002686.g, Lus10024705.g, Lus10007247.g, Lus10037782.g, Lus10032714.g, Lus10034738.g, Lus10028099.g, Lus10016202.g, Lus10024026.g, Lus10032289.g, Lus10004168.g, Lus10041249.g, Lus10025347.g, Lus10023834.g, Lus10027983.g, Lus10013391.g, Lus10018850.g, Lus10011697.g,
Lus10034495.g, Lus10017627.g, Lus10000969.g, Lus10031741.g, Lus10008077.g, Lus10019288.g, Lus10041377.g, Lus10041635.g, Lus10036159.g, Lus10015748.g, Lus10011889.g, Lus10043232.g, Lus10000263.g, Lus10012606.g, Lus10016178.g, Lus10039018.g, Lus10011583.g, Lus10020286.g, Lus10027559.g, Lus10008465.g, Lus10024709.g, Lus10005349.g, Lus10040159.g, Lus10035683.g, Lus10034649.g,
Lus10034718.g, Lus10027450.g, Lus10023234.g, Lus10043305.g, Lus10027964.g, Lus10035314.g, Lus10010413.g, Lus10000812.g, Lus10026798.g, Lus10038493.g, Lus10030308.g, Lus10021469.g, Lus10004380.g, Lus10027121.g, Lus10010146.g, Lus10005976.g, Lus10036343.g, Lus10027916.g, Lus10013758.g, Lus10032882.g, Lus10036670.g, Lus10033031.g, Lus10012944.g, Lus10030350.g, Lus10027857.g,
Lus10015950.g, Lus10023426.g, Lus10026219.g, Lus10021256.g, Lus10016752.g, Lus10038149.g, Lus10011918.g, Lus10005423.g, Lus10042042.g, Lus10031513.g, Lus10030887.g, Lus10021044.g, Lus10028213.g, Lus10028883.g, Lus10002694.g, Lus10036048.g, Lus10008098.g, Lus10005410.g, Lus10036621.g, Lus10011121.g, Lus10023335.g, Lus10020828.g, Lus10030614.g, Lus10008431.g, Lus10008061.g,
Lus10042926.g, Lus10010609.g, Lus10041751.g, Lus10002425.g, Lus10000618.g, Lus10028162.g, Lus10034725.g, Lus10014434.g, Lus10020479.g, Lus10037450.g, Lus10041424.g, Lus10022285.g, Lus10000389.g, Lus10002038.g, Lus10015602.g, Lus10004258.g, Lus10043011.g, Lus10010074.g, Lus10020242.g, Lus10003348.g, Lus10000717.g, Lus10025698.g, Lus10032787.g, Lus10011079.g, Lus10001440.g,
Lus10022420.g, Lus10018631.g, Lus10005772.g, Lus10024333.g, Lus10014316.g, Lus10032327.g, Lus10027203.g, Lus10002090.g, Lus10013109.g, Lus10031088.g, Lus10007221.g, Lus10016152.g, Lus10025036.g, Lus10039962.g, Lus10039649.g, Lus10025449.g, Lus10005690.g, Lus10036491.g, Lus10000403.g, Lus10033233.g, Lus10005407.g, Lus10024450.g, Lus10029045.g, Lus10003855.g, Lus10012334.g,
Lus10033115.g, Lus10018158.g, Lus10018513.g, Lus10016983.g, Lus10009362.g, Lus10043306.g, Lus10043131.g, Lus10029343.g, Lus10014310.g, Lus10012331.g, Lus10007567.g, Lus10034008.g, Lus10005740.g, Lus10018980.g, Lus10016392.g, Lus10014788.g, Lus10016984.g, Lus10012769.g, Lus10026068.g, Lus10014864.g, Lus10020128.g, Lus10027133.g, Lus10004617.g, Lus10000885.g, Lus10010128.g,
Lus10015470.g, Lus10027042.g, Lus10037933.g, Lus10009163.g, Lus10004847.g, Lus10005954.g, Lus10027538.g, Lus10021872.g, Lus10033412.g, Lus10000346.g, Lus10023334.g, Lus10021495.g, Lus10005046.g, Lus10001317.g, Lus10011958.g, Lus10013118.g, Lus10000578.g, Lus10006077.g, Lus10008750.g, Lus10015478.g, Lus10039104.g, Lus10007945.g, Lus10001226.g, Lus10021306.g, Lus10027968.g,
Lus10026018.g, Lus10014768.g, Lus10036087.g, Lus10020074.g, Lus10023646.g, Lus10025649.g, Lus10020964.g, Lus10029491.g, Lus10012601.g, Lus10021001.g, Lus10035414.g, Lus10018548.g, Lus10006680.g, Lus10007146.g, Lus10038395.g, Lus10034919.g, Lus10037262.g, Lus10003759.g, Lus10029871.g, Lus10007489.g, Lus10019154.g, Lus10009001.g, Lus10016914.g, Lus10033559.g, Lus10035473.g,
Lus10004528.g, Lus10028053.g, Lus10027818.g, Lus10038287.g, Lus10003737.g, Lus10008483.g, Lus10039908.g, Lus10025273.g, Lus10004324.g, Lus10036552.g, Lus10023248.g, Lus10040905.g, Lus10019350.g, Lus10007003.g, Lus10005226.g, Lus10005396.g, Lus10033158.g, Lus10017598.g, Lus10035845.g, Lus10041058.g, Lus10033940.g, Lus10027112.g, Lus10041195.g, Lus10017790.g, Lus10039774.g,
Lus10037546.g, Lus10008589.g, Lus10032347.g, Lus10036028.g, Lus10014247.g, Lus10005320.g, Lus10010884.g, Lus10007143.g, Lus10024403.g, Lus10011847.g, Lus10024299.g, Lus10011619.g, Lus10039810.g, Lus10019834.g, Lus10007816.g, Lus10030874.g, Lus10014093.g, Lus10009507.g, Lus10008700.g, Lus10024553.g, Lus10000740.g, Lus10001409.g, Lus10014847.g, Lus10024387.g, Lus10013133.g,
Lus10006132.g, Lus10019068.g, Lus10021914.g, Lus10042452.g, Lus10015075.g, Lus10003618.g, Lus10033875.g, Lus10023133.g, Lus10026698.g, Lus10022190.g, Lus10010731.g, Lus10006064.g, Lus10009715.g, Lus10010888.g, Lus10032742.g, Lus10005745.g, Lus10012303.g, Lus10019241.g, Lus10016774.g, Lus10012462.g, Lus10008593.g, Lus10032779.g, Lus10006579.g, Lus10032557.g, Lus10006104.g,
Lus10036667.g, Lus10033634.g, Lus10019555.g, Lus10005700.g, Lus10018719.g, Lus10014583.g, Lus10020296.g, Lus10036465.g, Lus10018579.g, Lus10011839.g, Lus10001343.g, Lus10017270.g, Lus10018512.g, Lus10039022.g, Lus10021456.g, Lus10010498.g, Lus10011365.g, Lus10031707.g, Lus10008236.g, Lus10018042.g, Lus10018012.g, Lus10025306.g, Lus10007895.g, Lus10036676.g, Lus10040148.g,
Lus10004290.g, Lus10018473.g, Lus10011170.g, Lus10010613.g, Lus10027603.g, Lus10025815.g, Lus10011719.g, Lus10011678.g, Lus10041199.g, Lus10028002.g, Lus10019766.g, Lus10025521.g, Lus10017769.g, Lus10037294.g, Lus10014418.g, Lus10023097.g, Lus10025048.g, Lus10016115.g, Lus10017770.g, Lus10038332.g, Lus10042451.g, Lus10005470.g, Lus10022701.g, Lus10007780.g, Lus10042859.g,
Lus10005609.g, Lus10028898.g, Lus10011963.g, Lus10000610.g, Lus10031335.g, Lus10008391.g, Lus10003940.g, Lus10004153.g, Lus10030139.g, Lus10009701.g, Lus10014751.g, Lus10008115.g, Lus10028482.g, Lus10033345.g, Lus10012575.g

Regulon: Lus10013942.g targets
